Proteoglycans in cancer - Canis lupus familiaris (dog)
KEGG pathway cfa05205
Organism: Canis lupus familiaris (dog) (Eukaryotes > Animals > Mammals > Carnivora)
Genes are placed on KEGG's reference pathway by orthology. The organism may not use every step.
Class: Human Diseases > Cancer: overview

Many proteoglycans (PGs) in the tumor microenvironment have been shown to be key macromolecules that contribute to biology of various types of cancer including proliferation, adhesion, angiogenesis and metastasis, affecting tumor progress. The four main types of proteoglycans include hyaluronan (HA), which does not occur as a PG but in free form, heparan sulfate proteoglycans (HSPGs), chondroitin sulfate proteoglycans (CSPGs), dematan sulfate proteoglycans (DSPG) and keratan sulfate proteoglycans (KSPGs). Among these proteoglycans such as HA, acting with CD44, promotes tumor cell growth and migration, whereas other proteoglycans such as syndecans (-1~-4), glypican (-1, -3) and perlecan may interact with growth factors, cytokines, morphogens and enzymes through HS chains, also leading to tumor growth and invasion. In contrast, some of the small leucine-rich proteolgycans, such as decorin and lumican, can function as tumor repressors, and modulate the signaling pathways by the interaction of their core proteins and multiple receptors.

[Interactions and regulation (reference wiring, genes placed by orthology)]
- HPSE/HPSE2 changes state to SDC1.
- SDC1 indirectly activates MAPK1/MAPK3 by phosphorylation.
- MAPK1/MAPK3 indirectly induces expression of MMP9, PLAU and PLAUR.
- MMP9 inhibits SDC1.
- ERBB2 activates GRB2.
- ERBB2 binds CD44.
- CD44 activates VAV2/VAV1/VAV3.
- CD44 binds Hyaluronic acid.
- VAV2/VAV1/VAV3 activates RAC1.
- GRB2 indirectly activates HRAS group (HRAS, KRAS, NRAS, RRAS, RRAS2, MRAS).
- HRAS group activates BRAF/RAF1/ARAF.
- BRAF/RAF1/ARAF activates MAP2K1/MAP2K2 by phosphorylation.
- MAP2K1/MAP2K2 activates MAPK1/MAPK3 by phosphorylation.
- SRC activates CTTN/HCLS1 by phosphorylation.
- COL1A1/COL1A2 activates ITGA2/ITGB1.
- VTN activates ITGAV/ITGB3.
- VTN binds Heparan sulfate.
- Heparan sulfate binds ITGA2/ITGB1.
- SDC1 activates ITGAV/ITGB3.
- CD44 binds CDC42/119866928 [CDC42] and IQGAP1.
- IQGAP1 activates MAPK1/MAPK3.
- MAPK1/MAPK3 phosphorylates ELK1 and ESR1.
- ESR1 induces expression of CCND1.
- ELK1 induces expression of CCND1.
- CDC42/119866928 [CDC42] activates PAK1.
- PAK1 binds FLNA and TIAM1.
- TIAM1 activates RAC1.
- RAC1 acts indirectly on PAK1.
- The complex of CDC42/119866928 [CDC42] + IQGAP1 binds ACTB/ACTG1.
- FN1 binds Heparan sulfate.
- FN1 activates ITGAV/ITGB5.
- Binding domain for HGF in heparin/heparan sulfate binds HGF.
- HGF activates MET.
- MET activates GAB1 and GRB2.
- BRAF/RAF1/ARAF indirectly activates MAPK1/MAPK3 by phosphorylation.
- GAB1 activates PIK3CA group (PIK3CA, PIK3CD, PIK3CB, PIK3R2, PIK3R1, 100856339 [PIK3R1_2_3]).
- PIK3CA group indirectly activates AKT3/AKT2/AKT1 by phosphorylation.
- CD44 activates TIAM1, ARHGEF1 and ARHGEF12.
- ARHGEF12 activates RHOA.
- RHOA activates PLCE1.
- PLCE1 acts indirectly on ITPR1/ITPR2/ITPR3.
- ITPR1/ITPR2/ITPR3 indirectly activates CAMK2G group (CAMK2G, CAMK2D, CAMK2A, CAMK2B).
- CAMK2G group phosphorylates FLNA.
- ARHGEF1 binds RHOA.
- RHOA binds ROCK1/ROCK2.
- ROCK1/ROCK2 acts indirectly on ANK2/ANK3.
- ROCK1/ROCK2 activates GAB1, SLC9A1 and PPP1CC group (PPP1CC, PPP1CB, PPP1CA, PPP1R12A, PPP1R12B, PPP1R12C) by phosphorylation.
- ANK2/ANK3 binds TIAM1.
- FN1 activates ITGA5/ITGB1.
- SDC1 activates WNT1.
- WNT1 activates FZD2 group (FZD2, FZD3, FZD4, FZD8, FZD6, FZD1, FZD7, FZD10, FZD9, 119863906 [FZD5_8]).
- FZD2 group indirectly activates CTNNB1.
- EZR activates ACTB/ACTG1.
- CD44 binds ANK2/ANK3.
- ANK2/ANK3 activates ITPR1/ITPR2/ITPR3.
- CD44 binds NANOG and TWIST2/TWIST1.
- TWIST2/TWIST1 indirectly induces expression of MIR10A/MIR10B.
- MIR10A/MIR10B inhibits HOXD10.
- NANOG binds the complex of DDX5 + DROSHA and STAT3.
- STAT3 induces expression of MIR21.
- The complex of DDX5 + DROSHA activates MIR21.
- RDX activates ACTB/ACTG1.
- MSN activates ACTB/ACTG1.
- FN1 binds Binding domain for FGF2 in heparin/heparan sulfate.
- FN1 activates SDC4.
- Binding domain for FGF2 in heparin/heparan sulfate binds FGF2.
- FGF2 activates FGFR1.
- FGFR1 activates FRS2 and PLCG1/PLCG2.
- PLCG1/PLCG2 indirectly activates PRKCA/PRKCB/PRKCG.
- FRS2 indirectly activates the complex of GRB2 + PTPN11/100683481 [PTPN11].
- The complex of GRB2 + PTPN11/100683481 [PTPN11] activates SOS2.
- SOS2 activates HRAS group.
- HRAS group indirectly activates MAPK1/MAPK3 by phosphorylation.
- ITGA5/ITGB1 activates SRC.
- SRC activates PTK2.
- SDC4 activates PRKCA/PRKCB, PXN and PTK2.
- The complex of EGFR + CAV1/CAV2/CAV3 acts indirectly on CD63.
- Binding domain for FGF2 in heparin/heparan sulfate binds HBEGF.
- FGFR1 indirectly activates MAPK1/MAPK3 by phosphorylation.
- HBEGF activates EGFR.
- EGFR indirectly activates MAPK1/MAPK3 by phosphorylation.
- GPC1 activates HBEGF and FGF2.
- DCN binds IGF1, EGFR, the complex of TLR2 + TLR4, ERBB2/ERBB3/ERBB4 and MET.
- DCN inhibits TGFB1.
- IGF1 binds IGF1R.
- IGF1R activates PIK3CA group by phosphorylation.
- PIK3CA group indirectly activates PDPK1.
- AKT3/AKT2/AKT1 indirectly activates MTOR.
- MTOR activates RPS6KB1/RPS6KB2 by phosphorylation.
- RPS6KB1/RPS6KB2 activates the complex of EIF4B + RPS6 group (RPS6, 488146 [RP-S6e], 100686736 [RP-S6e], 106559872 [RP-S6e], 608772 [RP-S6e]).
- PDPK1 indirectly activates RPS6KB1/RPS6KB2.
- EGFR indirectly activates CASP3 and MAPK1/MAPK3.
- MAPK1/MAPK3 indirectly induces expression of CDKN1A.
- TGFB1 indirectly induces expression of MIR21.
- MIR21 inhibits PDCD4.
- ERBB2/ERBB3/ERBB4 indirectly inhibits CTNNB1, MYC and HIF1A.
- MYC induces expression of TFAP4.
- TFAP4 inhibits CDKN1A.
- CTNNB1 induces expression of VEGFA.
- HIF1A induces expression of VEGFA.
- The complex of TLR2 + TLR4 indirectly induces expression of PDCD4, TNF and IL12B.
- MET binds CBL.
- CBL indirectly inhibits MYC, CTNNB1 and HIF1A.
- CBL indirectly induces expression of TIMP3 and THBS1.
- THBS1 inhibits MMP2 and MMP9.
- MMP2 inhibits VEGFA.
- VEGFA inhibits KDR.
- MMP9 inhibits VEGFA.
- TIMP3 inhibits MMP2 and MMP9.
- Heparan sulfate binds WNT1 group (WNT1, WNT2B, WNT2, WNT3, WNT3A, WNT4, WNT5A, WNT5B, WNT6, WNT7B, WNT7A, WNT8B, WNT8A, WNT9A, WNT9B, WNT10A, WNT10B, WNT11, WNT16).
- WNT1 group activates FZD2 group.
- GPC3 activates IGF2 and WNT1 group.
- IGF2 activates IGF1R.
- IGF1R indirectly activates MAPK1/MAPK3 by phosphorylation.
- SHH/IHH binds Heparan sulfate.
- SHH/IHH activates GPC3.
- SHH/IHH dissociates from PTCH1.
- PTCH1 binds SMO.
- LUM activates FASLG.
- LUM inhibits MDM2 and TGFB2.
- FASLG activates FAS.
- TGFB2 indirectly activates SMAD2 by phosphorylation.
- MDM2 inhibits TP53.
- HSPG2 activates ITGA2/ITGB1 and VEGFA.
- HSPG2 changes state to HSPG2.
- ITGA2/ITGB1 activates PTPN6 and PRKACA/PRKACB.
- PTPN6 inhibits KDR by dephosphorylation.
- PRKACA/PRKACB activates PTK2 by phosphorylation.
- PTK2 activates MAPK14 group (MAPK14, MAPK11, MAPK12, MAPK13).
- MAPK14 group activates HSPB2 by phosphorylation.
- VEGFA activates KDR.
- Heparan sulfate binds VEGFA.

[Genes]
- CD44 (403939): CD44 antigen precursor [K06256]
- SRC (485864): proto-oncogene tyrosine-protein kinase Src isoform X1 [K05704; EC 2.7.10.2]
- CTTN (610283): src substrate cortactin isoform X1 [K06106]
- HCLS1 (100684969): hematopoietic lineage cell-specific protein isoform X1 [K06106]
- ERBB2 (403883): receptor tyrosine-protein kinase erbB-2 precursor [K05083; EC 2.7.10.1]
- GRB2 (483312): growth factor receptor-bound protein 2 [K04364]
- VAV2 (608060): guanine nucleotide exchange factor VAV2 isoform X1 [K05730]
- VAV1 (485016): proto-oncogene vav isoform X2 [K05730]
- VAV3 (479921): guanine nucleotide exchange factor VAV3 isoform X1 [K05730]
- HRAS (403735): GTPase HRas isoform 1 [K02833]
- KRAS (403871): GTPase KRas isoform X1 [K07827]
- NRAS (403872): GTPase NRas [K07828]
- RRAS (476413): ras-related protein R-Ras [K07829]
- RRAS2 (476865): ras-related protein R-Ras2 isoform X3 [K07830]
- MRAS (477082): ras-related protein M-Ras isoform X1 [K07831]
- BRAF (475526): serine/threonine-protein kinase B-raf isoform X1 [K04365; EC 2.7.11.1]
- RAF1 (484648): RAF proto-oncogene serine/threonine-protein kinase isoform X1 [K04366; EC 2.7.11.1]
- ARAF (491857): serine/threonine-protein kinase A-Raf [K08845; EC 2.7.11.1]
- MAP2K1 (478347): dual specificity mitogen-activated protein kinase kinase 1 [K04368; EC 2.7.12.2]
- MAP2K2 (611939): dual specificity mitogen-activated protein kinase kinase 2 [K04369; EC 2.7.12.2]
- MAPK1 (477575): mitogen-activated protein kinase 1 [K04371; EC 2.7.11.24]
- MAPK3 (100855877): mitogen-activated protein kinase 3 [K04371; EC 2.7.11.24]
- RAC1 (403955): ras-related C3 botulinum toxin substrate 1 precursor [K04392]
- IQGAP1 (479050): ras GTPase-activating-like protein IQGAP1 [K16848]
- CDC42 (119863888): cell division control protein 42 homolog isoform X1 [K04393]
- 119866928: cell division control protein 42 homolog [K04393]
- ELK1 (491860): ETS domain-containing protein Elk-1 [K04375]
- ESR1 (403640): estrogen receptor [K08550]
- CCND1 (449028): G1/S-specific cyclin-D1 [K04503]
- ACTB (403580): actin, cytoplasmic 1 [K05692]
- ACTG1 (475923): actin, cytoplasmic 2 [K05692]
- FLNA (481084): filamin-A isoform X1 [K04437]
- PAK1 (607885): serine/threonine-protein kinase PAK 1 [K04409; EC 2.7.11.1]
- TIAM1 (487731): T-lymphoma invasion and metastasis-inducing protein 1 isoform X1 [K05731]
- ARHGEF1 (100856354): rho guanine nucleotide exchange factor 1 isoform X4 [K12330]
- RHOA (403954): transforming protein RhoA [K04513]
- ROCK1 (480181): rho-associated protein kinase 1 isoform X1 [K04514; EC 2.7.11.39]
- ROCK2 (482970): rho-associated protein kinase 2 isoform X1 [K04514, K17388; EC 2.7.11.39, 2.7.11.39]
- ANK2 (487908): ankyrin-2 isoform X2 [K09255]
- ANK3 (479215): ankyrin-3 isoform X1 [K09259]
- GAB1 (483808): GRB2-associated-binding protein 1 isoform X5 [K09593]
- PIK3CA (488084): phosphatidylinositol 4,5-bisphosphate 3-kinase catalytic subunit alpha isoform [K00922; EC 2.7.1.153]
- PIK3CD (489644): phosphatidylinositol 4,5-bisphosphate 3-kinase catalytic subunit delta isoform isoform X3 [K00922; EC 2.7.1.153]
- PIK3CB (477085): phosphatidylinositol 4,5-bisphosphate 3-kinase catalytic subunit beta isoform [K00922; EC 2.7.1.153]
- PIK3R2 (609956): phosphatidylinositol 3-kinase regulatory subunit beta [K02649]
- PIK3R1 (487235): phosphatidylinositol 3-kinase regulatory subunit alpha isoform X1 [K02649]
- 100856339: phosphatidylinositol 3-kinase regulatory subunit gamma isoform X1 [K02649]
- AKT3 (442964): RAC-gamma serine/threonine-protein kinase isoform X8 [K04456; EC 2.7.11.1]
- AKT2 (449021): RAC-beta serine/threonine-protein kinase [K04456; EC 2.7.11.1]
- AKT1 (490878): RAC-alpha serine/threonine-protein kinase [K04456; EC 2.7.11.1]
- SLC9A1 (478171): sodium/hydrogen exchanger 1 [K05742]
- PPP1CC (403557): serine/threonine-protein phosphatase PP1-gamma catalytic subunit [K06269; EC 3.1.3.16]
- PPP1CB (403558): serine/threonine-protein phosphatase PP1-beta catalytic subunit [K06269; EC 3.1.3.16]
- PPP1CA (403609): serine/threonine-protein phosphatase PP1-alpha catalytic subunit [K06269; EC 3.1.3.16]
- PPP1R12A (475411): protein phosphatase 1 regulatory subunit 12A isoform X2 [K06270]
- PPP1R12B (490230): protein phosphatase 1 regulatory subunit 12B isoform X12 [K12329]
- PPP1R12C (100683226): protein phosphatase 1 regulatory subunit 12C isoform X1 [K17457]
- ARHGEF12 (479409): rho guanine nucleotide exchange factor 12 isoform X1 [K07532]
- PLCE1 (486808): 1-phosphatidylinositol 4,5-bisphosphate phosphodiesterase epsilon-1 [K05860; EC 3.1.4.11]
- ITPR1 (476548): inositol 1,4,5-trisphosphate receptor type 1 isoform X1 [K04958]
- ITPR2 (486628): inositol 1,4,5-trisphosphate receptor type 2 isoform X2 [K04959]
- ITPR3 (481746): inositol 1,4,5-trisphosphate receptor type 3 isoform X1 [K04960]
- CAMK2G (489050): calcium/calmodulin-dependent protein kinase type II subunit gamma isoform X1 [K04515; EC 2.7.11.17]
- CAMK2D (610764): calcium/calmodulin-dependent protein kinase type II subunit delta isoform X2 [K04515; EC 2.7.11.17]
- CAMK2A (612941): calcium/calmodulin-dependent protein kinase type II subunit alpha isoform X1 [K04515; EC 2.7.11.17]
- CAMK2B (482687): calcium/calmodulin-dependent protein kinase type II subunit beta isoform X1 [K04515; EC 2.7.11.17]
- NANOG (100856473): homeobox protein NANOG [K10164]
- DDX5 (480472): probable ATP-dependent RNA helicase DDX5 [K12823; EC 5.6.2.7]
- DROSHA (119871576): ribonuclease 3 isoform X1 [K03685; EC 3.1.26.3]
- STAT3 (490967): signal transducer and activator of transcription 3 isoform X1 [K04692]
- MIR21 (100886143): cfa-miR-21 [K16863]
- TWIST2 (486185): twist-related protein 2 isoform X2 [K09069]
- TWIST1 (119866614): twist-related protein 1 [K09069]
- MIR10A (100885960): cfa-miR-10a [K16864]
- MIR10B (100886149): cfa-miR-10b [K16864]
- HOXD10 (609973): homeobox protein Hox-D10 [K09295]
- DCN (403904): decorin precursor [K04660]
- IGF1 (610255): insulin-like growth factor I precursor [K05459]
- IGF1R (442951): insulin-like growth factor 1 receptor isoform X1 [K05087; EC 2.7.10.1]
- MTOR (478232): serine/threonine-protein kinase mTOR isoform X5 [K07203; EC 2.7.11.1]
- PDPK1 (479875): 3-phosphoinositide-dependent protein kinase 1 isoform X3 [K06276; EC 2.7.11.1]
- RPS6KB1 (480580): ribosomal protein S6 kinase beta-1 isoform X3 [K04688; EC 2.7.11.1]
- RPS6KB2 (610499): ribosomal protein S6 kinase beta-2 isoform X2 [K04688; EC 2.7.11.1]
- EIF4B (477600): eukaryotic translation initiation factor 4B isoform X1 [K03258]
- RPS6 (474722): 40S ribosomal protein S6 [K02991]
- 488146: LOW QUALITY PROTEIN: 40S ribosomal protein S6-like [K02991]
- 100686736: LOW QUALITY PROTEIN: 40S ribosomal protein S6-like [K02991]
- 106559872: 40S ribosomal protein S6-like [K02991]
- 608772: LOW QUALITY PROTEIN: 40S ribosomal protein S6-like isoform X4 [K02991]
- EGFR (404306): epidermal growth factor receptor isoform X1 [K04361; EC 2.7.10.1]
- CAV1 (403980): caveolin-1 [K06278]
- CAV2 (475294): caveolin-2 [K12958]
- CAV3 (484671): caveolin-3 [K12959]
- CD63 (474391): CD63 antigen [K06497]
- CDKN1A (474890): cyclin-dependent kinase inhibitor 1 [K06625]
- CASP3 (403567): caspase-3 isoform X2 [K02187; EC 3.4.22.56]
- TGFB1 (403998): transforming growth factor beta-1 proprotein isoform X1 [K13375]
- TLR2 (448807): toll-like receptor 2 precursor [K10159]
- TLR4 (403417): toll-like receptor 4 precursor [K10160]
- PDCD4 (477818): programmed cell death protein 4 [K16865]
- TNF (403922): tumor necrosis factor [K03156]
- IL12B (403976): interleukin-12 subunit beta precursor [K05425]
- ERBB3 (481105): receptor tyrosine-protein kinase erbB-3 isoform X1 [K05084; EC 2.7.10.1]
- ERBB4 (488508): receptor tyrosine-protein kinase erbB-4 isoform X3 [K05085; EC 2.7.10.1]
- MYC (403924): myc proto-oncogene protein [K04377]
- CTNNB1 (477032): catenin beta-1 [K02105]
- HIF1A (480348): hypoxia-inducible factor 1-alpha [K08268]
- TFAP4 (490029): transcription factor AP-4 isoform X2 [K09108]
- VEGFA (403802): vascular endothelial growth factor A isoform 1 precursor [K05448]
- KDR (482154): vascular endothelial growth factor receptor 2 precursor [K05098; EC 2.7.10.1]
- MET (403438): hepatocyte growth factor receptor precursor [K05099; EC 2.7.10.1]
- CBL (489369): E3 ubiquitin-protein ligase CBL isoform X2 [K04707; EC 2.3.2.27]
- TIMP3 (481289): metalloproteinase inhibitor 3 precursor [K16866]
- THBS1 (487486): thrombospondin-1 [K16857]
- MMP2 (403733): 72 kDa type IV collagenase [K01398; EC 3.4.24.24]
- MMP9 (403885): matrix metalloproteinase-9 precursor [K01403; EC 3.4.24.35]
- LUM (482599): lumican [K08122]
- FASLG (442968): tumor necrosis factor ligand superfamily member 6 [K04389]
- FAS (486469): tumor necrosis factor receptor superfamily member 6 isoform X2 [K04390]
- MDM2 (403693): E3 ubiquitin-protein ligase Mdm2 [K06643; EC 2.3.2.27]
- TP53 (403869): cellular tumor antigen p53 [K04451]
- TGFB2 (488596): transforming growth factor beta-2 proprotein isoform X3 [K13376]
- SMAD2 (480144): mothers against decapentaplegic homolog 2 isoform X1 [K04500]
- HPSE (608707): heparanase [K07964; EC 3.2.1.166]
- HPSE2 (486831): inactive heparanase-2 isoform X5 [K07965; EC 3.2.1.-]
- SDC1 (482986): syndecan-1 isoform X1 [K06257]
- PLAU (403426): urokinase-type plasminogen activator precursor [K01348; EC 3.4.21.73]
- PLAUR (476446): urokinase plasminogen activator surface receptor isoform X1 [K03985]
- COL1A1 (403651): collagen alpha-1(I) chain precursor [K06236]
- COL1A2 (403824): collagen alpha-2(I) chain precursor [K06236]
- ITGA2 (489208): integrin alpha-2 [K06481]
- ITGB1 (477956): integrin beta-1 isoform X1 [K05719]
- VTN (480621): vitronectin [K06251]
- ITGAV (488437): integrin alpha-V isoform X5 [K06487]
- ITGB3 (403788): integrin beta-3 precursor [K06493]
- FN1 (403845): fibronectin [K05717]
- ITGB5 (608977): integrin beta-5 [K06588]
- HGF (403441): hepatocyte growth factor precursor [K05460]
- WNT1 (486560): proto-oncogene Wnt-1 [K03209]
- FZD1 (482294): frizzled-1 [K02432]
- FZD7 (488478): frizzled-7 [K02432]
- FZD2 (490937): frizzled-2 [K02235]
- FZD3 (486093): frizzled-3 isoform X1 [K02329]
- FZD4 (485149): frizzled-4 [K02354]
- FZD8 (487073): frizzled-8 [K02375]
- 119863906: LOW QUALITY PROTEIN: frizzled-5 [K02375]
- FZD6 (403610): frizzled-6 precursor [K02376]
- FZD10 (486232): frizzled-10 [K02842]
- FZD9 (489809): frizzled-9 [K02842]
- ITGA5 (486493): integrin alpha-5 isoform X1 [K06484]
- EZR (484056): ezrin [K08007]
- RDX (479446): radixin isoform X1 [K05762]
- MSN (491924): moesin isoform X1 [K05763]
- SDC4 (485893): syndecan-4 [K16338]
- FGF2 (403857): fibroblast growth factor 2 isoform X5 [K18497]
- FGFR1 (100856477): fibroblast growth factor receptor 1 isoform X1 [K04362; EC 2.7.10.1]
- FRS2 (474444): fibroblast growth factor receptor substrate 2 isoform X1 [K12461]
- PTPN11 (477488): tyrosine-protein phosphatase non-receptor type 11 isoform X1 [K07293; EC 3.1.3.48]
- 100683481: tyrosine-protein phosphatase non-receptor type 11-like isoform X1 [K07293; EC 3.1.3.48]
- SOS2 (490682): son of sevenless homolog 2 isoform X1 [K03099]
- PLCG1 (485874): 1-phosphatidylinositol 4,5-bisphosphate phosphodiesterase gamma-1 isoform X1 [K01116; EC 3.1.4.11]
- PLCG2 (489692): 1-phosphatidylinositol 4,5-bisphosphate phosphodiesterase gamma-2 [K05859; EC 3.1.4.11]
- PRKCA (490904): protein kinase C alpha type isoform X1 [K02677; EC 2.7.11.13]
- PRKCB (489968): protein kinase C beta type isoform X1 [K02677, K19662; EC 2.7.11.13, 2.7.11.13]
- PRKCG (100855828): protein kinase C gamma type [K19663; EC 2.7.11.13]
- PXN (486299): paxillin isoform X2 [K05760]
- PTK2 (475108): focal adhesion kinase 1 isoform X14 [K05725; EC 2.7.10.2]
- HBEGF (607007): proheparin-binding EGF-like growth factor isoform X1 [K08523]
- GPC1 (486197): glypican-1 isoform X1 [K08107]
- IGF2 (483664): insulin-like growth factor II isoform b precursor [K13769]
- GPC3 (481056): glypican-3 [K08109]
- WNT2B (483220): protein Wnt-2b [K00182]
- WNT2 (612141): protein Wnt-2 [K00182]
- WNT3 (609107): proto-oncogene Wnt-3 [K00312]
- WNT3A (482208): protein Wnt-3a [K00312]
- WNT4 (612367): protein Wnt-4 isoform X1 [K00408]
- WNT5A (484721): protein Wnt-5a precursor [K00444]
- WNT5B (486756): protein Wnt-5b [K00444]
- WNT6 (488527): protein Wnt-6 [K00445]
- WNT7B (481206): protein Wnt-7b isoform X4 [K00572]
- WNT7A (607180): protein Wnt-7a [K00572]
- WNT8B (486841): protein Wnt-8b [K00714]
- WNT8A (100855884): protein Wnt-8a isoform X2 [K00714]
- WNT9A (482209): protein Wnt-9a isoform X1 [K01064]
- WNT9B (490919): protein Wnt-9b [K01064]
- WNT10A (488528): protein Wnt-10a [K01357]
- WNT10B (486561): protein Wnt-10b [K01357]
- WNT11 (485183): protein Wnt-11 [K01384]
- WNT16 (612328): protein Wnt-16 isoform X3 [K01558]
- SHH (608860): sonic hedgehog protein [K11988]
- IHH (488533): indian hedgehog protein [K11989]
- PTCH1 (484137): protein patched homolog 1 isoform X1 [K06225]
- SMO (482262): smoothened homolog isoform X1 [K06226]
- HSPG2 (403440): basement membrane-specific heparan sulfate proteoglycan core protein isoform X1 [K06255]
- CTSV (102156614): procathepsin L [K01365; EC 3.4.22.15]
- 100688895: LOW QUALITY PROTEIN: procathepsin L isoform X1 [K01365; EC 3.4.22.15]
- CTSL3 (484140): procathepsin L [K01365; EC 3.4.22.15]
- PRKACA (403556): cAMP-dependent protein kinase catalytic subunit alpha [K04345; EC 2.7.11.11]
- PRKACB (479975): cAMP-dependent protein kinase catalytic subunit beta isoform X2 [K04345; EC 2.7.11.11]
- MAPK14 (403856): mitogen-activated protein kinase 14 [K04441; EC 2.7.11.24]
- MAPK11 (607019): mitogen-activated protein kinase 11 isoform X2 [K04441; EC 2.7.11.24]
- MAPK12 (607023): mitogen-activated protein kinase 12 isoform X1 [K04441; EC 2.7.11.24]
- MAPK13 (612821): mitogen-activated protein kinase 13 [K04441; EC 2.7.11.24]
- HSPB2 (611362): heat shock protein beta-2 [K09543]
- PTPN6 (486717): tyrosine-protein phosphatase non-receptor type 6 [K05697; EC 3.1.3.48]

[Compounds on the reference map, across all species]
Dermatan sulfate; Keratan sulfate; Chondroitin sulfate; Heparan sulfate; Hyaluronic acid; Binding domain for FGF2 in heparin/heparan sulfate; Binding domain for HGF in heparin/heparan sulfate

[Related pathways]
- MAPK signaling pathway; Calcium signaling pathway; HIF-1 signaling pathway; mTOR signaling pathway; PI3K-Akt signaling pathway; Apoptosis; Wnt signaling pathway; Hedgehog signaling pathway; TGF-beta signaling pathway; VEGF signaling pathway; Focal adhesion; Adherens junction; Regulation of actin cytoskeleton

[References]
- Bourguignon LY. Hyaluronan-mediated CD44 activation of RhoGTPase signaling and cytoskeleton function promotes tumor progression. Semin Cancer Biol 18:251-9 (2008) doi:10.1016/j.semcancer.2008.03.007
- Briggs MW and Sacks DB. IQGAP1 as signal integrator: Ca2+, calmodulin, Cdc42 and the cytoskeleton. FEBS Lett 542:7-11 (2003) doi:10.1016/S0014-5793(03)00333-8
- Bourguignon LY et al. Hyaluronan-mediated CD44 interaction with RhoGEF and Rho kinase promotes Grb2-associated binder-1 phosphorylation and phosphatidylinositol 3-kinase signaling leading to cytokine (macrophage-colony stimulating factor) production and breast tumor progression. J Biol Chem 278:29420-34 (2003) doi:10.1074/jbc.M301885200
- Bourguignon LY et al. Hyaluronan-CD44 interaction with IQGAP1 promotes Cdc42 and ERK signaling, leading to actin binding, Elk-1/estrogen receptor transcriptional activation, and ovarian cancer progression. J Biol Chem 280:11961-72 (2005) doi:10.1074/jbc.M411985200
- Turley EA et al. Signaling properties of hyaluronan receptors. J Biol Chem 277:4589-92 (2002) doi:10.1074/jbc.R100038200
- Bourguignon LY et al. Interaction between the adhesion receptor, CD44, and the oncogene product, p185HER2, promotes human ovarian tumor cell activation. J Biol Chem 272:27913-8 (1997) PMID:9346940
- Neill T et al. Decorin: a guardian from the matrix. Am J Pathol 181:380-7 (2012) doi:10.1016/j.ajpath.2012.04.029
- Neill T et al. Decorin antagonizes the angiogenic network: concurrent inhibition of Met, hypoxia inducible factor 1alpha, vascular endothelial growth factor A, and induction of thrombospondin-1 and TIMP3. J Biol Chem 287:5492-506 (2012) doi:10.1074/jbc.M111.283499
- Goldoni S et al. Decorin is a novel antagonistic ligand of the Met receptor. J Cell Biol 185:743-54 (2009) doi:10.1083/jcb.200901129
- Zhu JX et al. Decorin evokes protracted internalization and degradation of the epidermal growth factor receptor via caveolar endocytosis. J Biol Chem 280:32468-79 (2005) doi:10.1074/jbc.M503833200
- Buraschi S et al. Decorin antagonizes Met receptor activity and down-regulates {beta}-catenin and Myc levels. J Biol Chem 285:42075-85 (2010) doi:10.1074/jbc.M110.172841
- Goldoni S and Iozzo RV. Tumor microenvironment: Modulation by decorin and related molecules harboring leucine-rich tandem motifs. Int J Cancer 123:2473-9 (2008) doi:10.1002/ijc.23930
- Sofeu Feugaing DD et al. More than matrix: the multifaceted role of decorin in cancer. Eur J Cell Biol 92:1-11 (2013) doi:10.1016/j.ejcb.2012.08.004
- Merline R et al. Signaling by the matrix proteoglycan decorin controls inflammation and cancer through PDCD4 and MicroRNA-21. Sci Signal 4:ra75 (2011) doi:10.1126/scisignal.2001868
- Teng YH et al. Molecular functions of syndecan-1 in disease. Matrix Biol 31:3-16 (2012) doi:10.1016/j.matbio.2011.10.001
- Derksen PW et al. Cell surface proteoglycan syndecan-1 mediates hepatocyte growth factor binding and promotes Met signaling in multiple myeloma. Blood 99:1405-10 (2002) doi:10.1182/blood.V99.4.1405
- Fux L et al. Heparanase: busy at the cell surface. Trends Biochem Sci 34:511-9 (2009) doi:10.1016/j.tibs.2009.06.005
- Purushothaman A et al. Heparanase stimulation of protease expression implicates it as a master regulator of the aggressive tumor phenotype in myeloma. J Biol Chem 283:32628-36 (2008) doi:10.1074/jbc.M806266200
- Beauvais DM et al. Syndecan-1 regulates alphavbeta3 and alphavbeta5 integrin activation during angiogenesis and is blocked by synstatin, a novel peptide inhibitor. J Exp Med 206:691-705 (2009) doi:10.1084/jem.20081278
- Mahtouk K et al. The HGF/MET pathway as target for the treatment of multiple myeloma and B-cell lymphomas. Biochim Biophys Acta 1806:208-19 (2010) doi:10.1016/j.bbcan.2010.07.006
- Munesue S et al. The role of syndecan-2 in regulation of actin-cytoskeletal organization of Lewis lung carcinoma-derived metastatic clones. Biochem J 363:201-9 (2002) doi:10.1042/bj3630201
- Nugent MA and Iozzo RV. Fibroblast growth factor-2. Int J Biochem Cell Biol 32:115-20 (2000) doi:10.1016/S1357-2725(99)00123-5
- Baciu PC et al. Syndesmos, a protein that interacts with the cytoplasmic domain of syndecan-4, mediates cell spreading and actin cytoskeletal organization. J Cell Sci 113 Pt 2:315-24 (2000)
- Thodeti CK et al. ADAM12/syndecan-4 signaling promotes beta 1 integrin-dependent cell spreading through protein kinase Calpha and RhoA. J Biol Chem 278:9576-84 (2003) doi:10.1074/jbc.M208937200
- Beauvais DM and Rapraeger AC. Syndecans in tumor cell adhesion and signaling. Reprod Biol Endocrinol 2:3 (2004) doi:10.1186/1477-7827-2-3
- Morgan MR et al. Synergistic control of cell adhesion by integrins and syndecans. Nat Rev Mol Cell Biol 8:957-69 (2007) doi:10.1038/nrm2289
- Filmus J et al. Glypicans. Genome Biol 9:224 (2008) doi:10.1186/gb-2008-9-5-224
- Filmus J and Capurro M. Glypican-3: a marker and a therapeutic target in hepatocellular carcinoma. FEBS J 280:2471-6 (2013) doi:10.1111/febs.12126
- Gao W and Ho M. The role of glypican-3 in regulating Wnt in hepatocellular carcinomas. Cancer Rep 1:14-19 (2011)
- Filmus J and Capurro M. The role of glypicans in Hedgehog signaling. Matrix Biol 35:248-52 (2014) doi:10.1016/j.matbio.2013.12.007
- Cheng W et al. Glypican-3-mediated oncogenesis involves the Insulin-like growth factor-signaling pathway. Carcinogenesis 29:1319-26 (2008) doi:10.1093/carcin/bgn091
- Iozzo RV and Sanderson RD. Proteoglycans in cancer biology, tumour microenvironment and angiogenesis. J Cell Mol Med 15:1013-31 (2011) doi:10.1111/j.1582-4934.2010.01236.x
- Nikitovic D et al. Lumican, a small leucine-rich proteoglycan. IUBMB Life 60:818-23 (2008) doi:10.1002/iub.131
